A KEGG organism pathway
Organism: Pyrus communis (pear) (Eukaryotes > Plants > Eudicots > Rose family)
Projected from a reference pathway through KEGG orthologs, so not all of it need apply to this organism.
Only part of this genome's gene assignments is listed here.

## Reaction sequence 1 (genes listed for only part of it)
(1) 3-Methyl-2-oxobutanoic acid + Acetyl-CoA => alpha-Isopropylmalate. Reaction R01213.
(2) alpha-Isopropylmalate <=> (2R,3S)-3-Isopropylmalate. alpha-Isopropylmalate <=> 2-Isopropylmaleate + H2O (R03968, EC 4.2.1.33). Catalysed by 3-isopropylmalate/(R)-2-methylmalate dehydratase large subunit: 137737090. Then: (2R,3S)-3-Isopropylmalate <=> 2-Isopropylmaleate + H2O (R04001, EC 4.2.1.33). Catalysed by 3-isopropylmalate/(R)-2-methylmalate dehydratase large subunit: 137737090.
(3) (2R,3S)-3-Isopropylmalate => 4-Methyl-2-oxopentanoate. (2R,3S)-3-Isopropylmalate + NAD+ <=> (2S)-2-Isopropyl-3-oxosuccinate + NADH + H+ (R04426, EC 1.1.1.85). Catalysed by 3-isopropylmalate dehydrogenase: 137707477. Then: 4-Methyl-2-oxopentanoate + CO2 <=> (2S)-2-Isopropyl-3-oxosuccinate (R01652). Non-enzymatic.

## Further reactions
(R)-2,3-Dihydroxy-3-methylbutanoate => 3-Methyl-2-oxobutanoic acid. (R)-2,3-Dihydroxy-3-methylbutanoate <=> 3-Methyl-2-oxobutanoic acid + H2O (R04441, EC 4.2.1.9). Catalysed by dihydroxy-acid dehydratase: 137722724.
3-Methyl-2-oxobutanoic acid => L-Valine. L-Valine + 2-Oxoglutarate <=> 3-Methyl-2-oxobutanoic acid + L-Glutamate (R01214, EC 2.6.1.42). Catalysed by branched-chain amino acid aminotransferase: 137724895, 137729496, 137744730, 137748209.
(R)-2,3-Dihydroxy-3-methylpentanoate => (S)-3-Methyl-2-oxopentanoic acid. (R)-2,3-Dihydroxy-3-methylpentanoate <=> (S)-3-Methyl-2-oxopentanoic acid + H2O (R05070, EC 4.2.1.9). Catalysed by dihydroxy-acid dehydratase: 137722724.
(S)-3-Methyl-2-oxopentanoic acid => L-Isoleucine. L-Isoleucine + 2-Oxoglutarate <=> (S)-3-Methyl-2-oxopentanoic acid + L-Glutamate (R02199, EC 2.6.1.42). Catalysed by branched-chain amino acid aminotransferase: 137724895, 137729496, 137744730, 137748209.
(R)-2-Methylmalate => 2-Methylmaleate. (R)-2-Methylmalate <=> 2-Methylmaleate + H2O (R03896, EC 4.2.1.35). Catalysed by 3-isopropylmalate/(R)-2-methylmalate dehydratase large subunit: 137737090.
2-Methylmaleate => D-erythro-3-Methylmalate. 2-Methylmaleate + H2O <=> D-erythro-3-Methylmalate (R03898, EC 4.2.1.35). Catalysed by 3-isopropylmalate/(R)-2-methylmalate dehydratase large subunit: 137737090.
D-erythro-3-Methylmalate => 2-Oxobutanoate. 2-Oxobutanoate + CO2 + NADH + H+ <=> D-erythro-3-Methylmalate + NAD+ (R00994, EC 1.1.1.85). Catalysed by 3-isopropylmalate dehydrogenase: 137707477.
L-Leucine <=> 4-Methyl-2-oxopentanoate. L-Leucine + 2-Oxoglutarate <=> 4-Methyl-2-oxopentanoate + L-Glutamate (R01090, EC 2.6.1.42). Catalysed by branched-chain amino acid aminotransferase: 137724895, 137729496, 137744730, 137748209.

Name of this pathway: Valine, leucine and isoleucine biosynthesis - Pyrus communis (pear)
KEGG pathway pcox00290
Class: Metabolism > Amino acid metabolism

## Modules complete in this genome
Valine/isoleucine biosynthesis, pyruvate => valine / 2-oxobutanoate => isoleucine (M00019)
Isoleucine biosynthesis, threonine => 2-oxobutanoate => isoleucine (M00570)
Leucine biosynthesis, 2-oxoisovalerate => 2-oxoisocaproate (M00432)
